A KEGG organism pathway
Organism: Prevotella intermedia (Prokaryotes > Bacteria > Bacteroidota > Prevotella)
Derived from the reference map by orthology, which does not show that the pathway is active here.

## Reactions
beta-Alanine => Pantothenate. ATP + (R)-Pantoate + beta-Alanine <=> AMP + Diphosphate + Pantothenate (R02473, EC 6.3.2.1). Catalysed by pantoate--beta-alanine ligase: panC (PIN17_0093).
L-Aspartate => beta-Alanine. L-Aspartate <=> beta-Alanine + CO2 (R00489, EC 4.1.1.11). Catalysed by aspartate 1-decarboxylase: panD (PIN17_0094).

Name of this pathway: beta-Alanine metabolism - Prevotella intermedia
KEGG pathway pit00410
Class: Metabolism > Metabolism of other amino acids
